Transport, Outer Membrane Porin in Thiorhodococcus drewsii AZ1
Subsystem of EMBL GEMs Thiorhodococcus drewsii AZ1, a genome-scale metabolic model of Thiorhodococcus drewsii AZ1. It holds 67 reactions and 4 genes.
The model file names no subsystems; reactions are grouped by the subsystem or pathway that their identifiers have in BiGG, VMH, KEGG or MetaCyc, so a group may be only a fragment of its pathway.

reaction | equation | compartment | EC | gene rule | PMID
D Glycerate 2 phosphate transport via diffusion extracellular to periplasm | D-Glycerate 2-phosphate [extracellular space] ⇌ D-Glycerate 2-phosphate [periplasm] | several | - | WP_007041623.1 | -
3 Phospho D glycerate transport via diffusion extracellular to periplasm | 3-Phospho-D-glycerate [extracellular space] ⇌ 3-Phospho-D-glycerate [periplasm] | several | - | WP_007041623.1 | -
Cisaconitat transport via diffusion extracellular to periplasm | Cis-Aconitate [extracellular space] ⇌ Cis-Aconitate [periplasm] | several | - | WP_007041623.1 | -
Acetate transport via diffusion (extracellular to periplasm) | Acetate [extracellular space] ⇌ Acetate [periplasm] | several | - | WP_007041607.1 | -
D-alanyl-D-alanine (DalaDala) transport via diffusion (extracellular to periplasm) | D-Alanyl-D-alanine [extracellular space] ⇌ D-Alanyl-D-alanine [periplasm] | several | - | - | -
Arsenite transport via diffusion (extracellular to periplasm) | Arsenite [extracellular space] ⇌ Arsenite [periplasm] | several | - | - | -
L-aspartate transport via diffusion (extracellular to periplasm) | L-Aspartate [extracellular space] ⇌ L-Aspartate [periplasm] | several | - | - | -
Butyrate transport via diffusion (extracellular to periplasm) | Butyrate (n-C4:0) [extracellular space] ⇌ Butyrate (n-C4:0) [periplasm] | several | - | WP_007041607.1 | -
Calcium (Ca+2) transport via diffusion (extracellular to periplasm) | Calcium [extracellular space] ⇌ Calcium [periplasm] | several | 3.6.3.8 | WP_007041607.1 | -
Cadmium (Cd+2) transport via diffusion (extracellular to periplasm) | Cadmium [extracellular space] ⇌ Cadmium [periplasm] | several | - | WP_007041607.1 | -
Choline transport via diffusion (extracellular to periplasm) | Choline [extracellular space] ⇌ Choline [periplasm] | several | - | - | -
Cellobiose transport transport via diffusion extracellular to periplasm | Cellobiose [extracellular space] ⇌ Cellobiose [periplasm] | several | - | WP_007041623.1 | -
Cellobiose transport via permease | Cellobiose [periplasm] → Cellobiose [cytosol] | several | - | - | -
Chloride (Cl-1) transport via diffusion (extracellular to periplasm) | Chloride [extracellular space] ⇌ Chloride [periplasm] | several | - | WP_007041607.1 | -
CO2 transport via diffusion (extracellular to periplasm) | CO2 [extracellular space] ⇌ CO2 [periplasm] | several | - | WP_007041607.1 | -
Cobalt (Co+2) transport via diffusion (extracellular to periplasm) | Co2+ [extracellular space] ⇌ Co2+ [periplasm] | several | - | WP_007041607.1 | -
Copper (Cu+2) transport via diffusion (extracellular to periplasm) | Cu2+ [extracellular space] ⇌ Cu2+ [periplasm] | several | - | WP_007041607.1 | -
D-Alanine transport via diffusion (extracellular to periplasm) | D-Alanine [extracellular space] ⇌ D-Alanine [periplasm] | several | - | - | -
D-arabinose transport via diffusion (extracellular to periplasm) | D Arabinose [extracellular space] ⇌ D Arabinose [periplasm] | several | - | WP_007041623.1 | -
Deoxyribose transport via diffusion extracellular to periplasm | Deoxyribose [extracellular space] ⇌ Deoxyribose [periplasm] | several | - | WP_007041623.1 | -
Ethanol transport via diffusion (extracellular to periplasm) | Ethanol [extracellular space] ⇌ Ethanol [periplasm] | several | - | WP_007041607.1 | -
Iron (II) transport via diffusion (extracellular to periplasm) | Fe2+ [extracellular space] ⇌ Fe2+ [periplasm] | several | - | WP_007041607.1 | -
Iron (III) transport via diffusion (extracellular to periplasm) | Fe3+ [extracellular space] ⇌ Fe3+ [periplasm] | several | - | WP_007041607.1 | -
Formamide transport via diffusion extracellular to periplasm | Formamide [extracellular space] ⇌ Formamide [periplasm] | several | - | WP_007041623.1 | -
Formate transport via diffusion (extracellular to periplasm) | Formate [extracellular space] ⇌ Formate [periplasm] | several | - | WP_007041607.1 | -
D-fructose transport via diffusion (extracellular to periplasm) | D-Fructose [extracellular space] ⇌ D-Fructose [periplasm] | several | - | - | -
Glycerophoglycerol transport via diffusion (extracellular to periplasm) | Glycerophosphoglycerol [extracellular space] ⇌ Glycerophosphoglycerol [periplasm] | several | - | - | -
D-gluconate transport via diffusion (extracellular to periplasm) | D-Gluconate [extracellular space] ⇌ D-Gluconate [periplasm] | several | - | - | -
Glucose transport via diffusion (extracellular to periplasm) | D-Glucose [extracellular space] ⇌ D-Glucose [periplasm] | several | - | WP_007039553.1 | -
D-glucuronat transport via diffusion (extracellular to periplasm) | D-Glucuronate [extracellular space] ⇌ D-Glucuronate [periplasm] | several | - | WP_007041607.1 | -
Glycerol transport via diffusion (extracellular to periplasm) | Glycerol [extracellular space] ⇌ Glycerol [periplasm] | several | - | WP_007039553.1 or WP_007041607.1 | -
H2O transport via diffusion (extracellular to periplasm) | H2O [extracellular space] ⇌ H2O [periplasm] | several | - | WP_007039036.1 or WP_007041607.1 (can also be spontaneous) | -
Hydrogen transport via diffusion (extracellular to periplasm) | H2 [extracellular space] ⇌ H2 [periplasm] | several | - | WP_007041607.1 | -
Proton transport via diffusion (extracellular to periplasm) | H+ [extracellular space] ⇌ H+ [periplasm] | several | - | WP_007041607.1 | -
Hexanoate transport via diffusion (extracellular to periplasm) | Hexanoate (n-C6:0) [extracellular space] ⇌ Hexanoate (n-C6:0) [periplasm] | several | - | - | -
Hypoxanthine transport via diffusion (extracellular to periplasm) | Hypoxanthine [extracellular space] ⇌ Hypoxanthine [periplasm] | several | - | WP_007041607.1 | -
Citrate transport via diffusion extracellular to periplasm | Isocitrate [extracellular space] ⇌ Isocitrate [periplasm] | several | - | WP_007041623.1 | -
L-isoleucine transport via diffusion (extracellular to periplasm) | L-Isoleucine [extracellular space] ⇌ L-Isoleucine [periplasm] | several | - | WP_007041607.1 | -
Potassium transport via diffusion (extracellular to periplasm) | Potassium [extracellular space] ⇌ Potassium [periplasm] | several | - | WP_007041607.1 | -
L-leucine transport via diffusion (extracellular to periplasm) | L-Leucine [extracellular space] ⇌ L-Leucine [periplasm] | several | - | WP_007041607.1 | -
Melibiose transport via diffusion (extracellular to periplasm) | Melibiose [extracellular space] ⇌ Melibiose [periplasm] | several | - | - | -
Methanol transport via diffusion (extracellular to periplasm) | Methanol [extracellular space] ⇌ Methanol [periplasm] | several | - | WP_007041607.1 | -
Magnesium (Mg+2) transport via diffusion (extracellular to periplasm) | Magnesium [extracellular space] ⇌ Magnesium [periplasm] | several | - | WP_007041607.1 | -
Manganese (Mn+2) transport via diffusion (extracellular to periplasm) | Mn2+ [extracellular space] ⇌ Mn2+ [periplasm] | several | - | WP_007041607.1 | -
Molybdate transport via diffusion (extracellular to periplasm) | Molybdate [extracellular space] ⇌ Molybdate [periplasm] | several | - | WP_007041607.1 | -
Methanesulfonate transport via diffusion (extracellular to periplasm) | Methanesulfonate [extracellular space] ⇌ Methanesulfonate [periplasm] | several | - | WP_007041607.1 | -
Nitrious oxide transport via diffusion (extracellular to periplasm) | Nitrous oxide [extracellular space] ⇌ Nitrous oxide [periplasm] | several | - | - | -
Sodium transport via diffusion (extracellular to periplasm) | Sodium [extracellular space] ⇌ Sodium [periplasm] | several | - | WP_007041607.1 | -
Ammonia transport via diffusion (extracellular to periplasm) | Ammonium [extracellular space] ⇌ Ammonium [periplasm] | several | - | WP_007041607.1 (can also be spontaneous) | -
Nickel transport via diffusion (extracellular to periplasm) | Nickel [extracellular space] ⇌ Nickel [periplasm] | several | - | WP_007041607.1 | -
Nitrite transport via diffusion (extracellular to periplasm) | Nitrite [extracellular space] ⇌ Nitrite [periplasm] | several | - | WP_007041607.1 | -
Nitrate transport via diffusion (extracellular to periplasm) | Nitrate [extracellular space] ⇌ Nitrate [periplasm] | several | - | WP_007041607.1 | -
Oxaloacetate transport via diffusion extracellular to periplasm | Oxaloacetate [extracellular space] ⇌ Oxaloacetate [periplasm] | several | 5.3.2.2 | WP_007041623.1 | -
Phosphate transport via diffusion (extracellular to periplasm) | Phosphate [extracellular space] ⇌ Phosphate [periplasm] | several | - | WP_007041607.1 | -
Propionate transport via diffusion | Propionate (n-C3:0) [extracellular space] ⇌ Propionate (n-C3:0) [periplasm] | several | - | WP_007041607.1 | -
L-Prolinylglycine transport via diffusion (extracellular to periplasm) | L-Prolinylglycine [extracellular space] ⇌ L-Prolinylglycine [periplasm] | several | - | - | -
Putrescine transport via diffusion (extracellular to periplasm) | Putrescine [extracellular space] ⇌ Putrescine [periplasm] | several | - | - | -
Pyruvate transport via diffusion (extracellular to periplasm) | Pyruvate [extracellular space] ⇌ Pyruvate [periplasm] | several | - | WP_007041607.1 | -
Raffinose transport transport via diffusion extracellular to periplasm | Raffinose [extracellular space] ⇌ Raffinose [periplasm] | several | - | WP_007041623.1 | -
Sulfate transport via diffusion (extracellular to periplasm) | Sulfate [extracellular space] ⇌ Sulfate [periplasm] | several | - | WP_007041607.1 | -
D-tartrate transport via diffusion (extracellular to periplasm) | D-tartrate [extracellular space] ⇌ D-tartrate [periplasm] | several | - | - | -
Taurine transport via diffusion (extracellular to periplasm) | Taurine [extracellular space] ⇌ Taurine [periplasm] | several | - | WP_007041607.1 | -
Tetrathionate transport via diffusion extracellular to periplasm | Tetrathionate [extracellular space] ⇌ Tetrathionate [periplasm] | several | - | WP_007041623.1 | -
Thiosulfate transport via diffusion (extracellular to periplasm) | Thiosulfate [extracellular space] ⇌ Thiosulfate [periplasm] | several | - | WP_007041607.1 | -
UMP transport via diffusion (extracellular to periplasm) | UMP [extracellular space] ⇌ UMP [periplasm] | several | - | - | -
Urea transport via diffusion (extracellular to periplasm) | Urea [extracellular space] ⇌ Urea [periplasm] | several | - | - | -
Zinc (Zn+2) transport via diffusion (extracellular to periplasm) | Zinc [extracellular space] ⇌ Zinc [periplasm] | several | - | WP_007041607.1 | -

Genes: WP_007041623.1, WP_007041607.1, WP_007039553.1, WP_007039036.1